# Lipid metabolism > sphingolipid biosynthesis > ketosphinganine reductase (TSC10)

Organism: Acer truncatum
Source: MapMan bin assignment (PLAZA 5.0)

Genes assigned to this bin (1):
- Atru.chr4.2535

Identifier: 5.4.3
Parent bin: Lipid metabolism > sphingolipid biosynthesis
